A KEGG organism pathway
Organism: Lysobacter arenosi (Prokaryotes > Bacteria > other Gammaproteobacteria > Lysobacter)
Genes are placed on KEGG's reference pathway by orthology. The organism may not use every step.
Only part of this genome's gene assignments is listed here.

Reaction sequence 1:
1. GTP => 2,5-Diamino-6-(5-phospho-D-ribosylamino)pyrimidin-4(3H)-one. GTP + 4 H2O <=> Formate + 2,5-Diamino-6-(5-phospho-D-ribosylamino)pyrimidin-4(3H)-one + 2 Orthophosphate (R00425, EC 3.5.4.25). Catalysed by 3,4-dihydroxy 2-butanone 4-phosphate synthase / GTP cyclohydrolase II: ribB (HIV01_010035).
2. 2,5-Diamino-6-(5-phospho-D-ribosylamino)pyrimidin-4(3H)-one => 5-Amino-6-(5'-phosphoribosylamino)uracil. 2,5-Diamino-6-(5-phospho-D-ribosylamino)pyrimidin-4(3H)-one + H2O <=> 5-Amino-6-(5'-phosphoribosylamino)uracil + Ammonia (R03459, EC 3.5.4.26). Catalysed by diaminohydroxyphosphoribosylaminopyrimidine deaminase / 5-amino-6-(5-phosphoribosylamino)uracil reductase: ribD (HIV01_010050).
3. 5-Amino-6-(5'-phosphoribosylamino)uracil => 5-Amino-6-(5'-phospho-D-ribitylamino)uracil. 5-Amino-6-(5'-phospho-D-ribitylamino)uracil + NADP+ <=> 5-Amino-6-(5'-phosphoribosylamino)uracil + NADPH + H+ (R03458, EC 1.1.1.193). Catalysed by diaminohydroxyphosphoribosylaminopyrimidine deaminase / 5-amino-6-(5-phosphoribosylamino)uracil reductase: ribD.
4. 5-Amino-6-(5'-phospho-D-ribitylamino)uracil => 5-Amino-6-(1-D-ribitylamino)uracil. 5-Amino-6-(5'-phospho-D-ribitylamino)uracil + H2O <=> 5-Amino-6-(1-D-ribitylamino)uracil + Orthophosphate (R07280, EC 3.1.3.104). Catalysed by FMN hydrolase / 5-amino-6-(5-phospho-D-ribitylamino)uracil phosphatase: HIV01_011680.
5. New starting compound: D-Ribulose 5-phosphate => L-3,4-Dihydroxybutan-2-one 4-phosphate. D-Ribulose 5-phosphate <=> L-3,4-Dihydroxybutan-2-one 4-phosphate + Formate (R07281, EC 4.1.99.12). Catalysed by 3,4-dihydroxy 2-butanone 4-phosphate synthase / GTP cyclohydrolase II: ribB.
6. 5-Amino-6-(1-D-ribitylamino)uracil + L-3,4-Dihydroxybutan-2-one 4-phosphate => 6,7-Dimethyl-8-(D-ribityl)lumazine. 5-Amino-6-(1-D-ribitylamino)uracil + L-3,4-Dihydroxybutan-2-one 4-phosphate <=> 6,7-Dimethyl-8-(D-ribityl)lumazine + 2 H2O + Orthophosphate (R04457, EC 2.5.1.78). Catalysed by 6,7-dimethyl-8-ribityllumazine synthase: HIV01_010030.
7. 6,7-Dimethyl-8-(D-ribityl)lumazine => Riboflavin. 2 6,7-Dimethyl-8-(D-ribityl)lumazine <=> Riboflavin + 5-Amino-6-(1-D-ribitylamino)uracil (R00066, EC 2.5.1.9). Catalysed by riboflavin synthase: HIV01_010040.
8. Riboflavin => FMN. ATP + Riboflavin <=> ADP + FMN (R00549, EC 2.7.1.26). Catalysed by riboflavin kinase / FMN adenylyltransferase: HIV01_007080.
9. FMN => FAD. ATP + FMN <=> Diphosphate + FAD (R00161, EC 2.7.7.2). Catalysed by riboflavin kinase / FMN adenylyltransferase: HIV01_007080.

Further reactions:
- FMN => Riboflavin. FMN + H2O <=> Riboflavin + Orthophosphate (R00548, EC 3.1.3.102). Catalysed by FMN hydrolase / 5-amino-6-(5-phospho-D-ribitylamino)uracil phosphatase: HIV01_011680.
- Dimethylallyl diphosphate => Dimethylallyl phosphate. Dimethylallyl diphosphate + H2O <=> Dimethylallyl phosphate + Orthophosphate (R12896, EC 3.6.1.-). Catalysed by ADP-ribose diphosphatase: HIV01_009090.

Name of this pathway: Riboflavin metabolism - Lysobacter arenosi
KEGG pathway lare00740
Class: Metabolism > Metabolism of cofactors and vitamins

Modules complete in this genome:
- Riboflavin biosynthesis, plants and bacteria, GTP => riboflavin/FMN/FAD (M00125)
